NAD(+) biosynthesis in Aquamicrobium defluvii

Class: Cofactor biosynthesis. Proteins placed by automatic annotation (unreviewed entries).

Sub-pathway: iminoaspartate from L-aspartate (oxidase route)
Step 1 of 1: L-aspartate oxidase (EC 1.4.3.16). Genes: DES43_11081 (A0A4R6YFU3)
  L-aspartate + O2 = iminosuccinate + H2O2 [RHEA:25876]

Sub-pathway: nicotinate D-ribonucleotide from nicotinate
Step 1 of 1: nicotinate phosphoribosyltransferase (EC 6.3.4.21). Genes: pncB (DES43_11712, A0A011SW44)
  5-phospho-alpha-D-ribose 1-diphosphate + nicotinate + ATP + H2O = nicotinate beta-D-ribonucleotide + ADP + phosphate + diphosphate [RHEA:36163]

Sub-pathway: quinolinate from L-kynurenine
Step 2 of 3: kynureninase (EC 3.7.1.3). Genes: kynU (DES43_10364, A0A011VPQ0)
  3-hydroxy-L-kynurenine + H2O = 3-hydroxyanthranilate + L-alanine + H(+) [RHEA:25143]
  L-kynurenine + H2O = anthranilate + L-alanine + H(+) [RHEA:16813]

Sub-pathway: quinolinate from iminoaspartate
Step 1 of 1: quinolinate synthase (EC 2.5.1.72). Genes: nadA (DES43_11080, A0A011TN20)
  iminosuccinate + dihydroxyacetone phosphate = quinolinate + phosphate + 2 H2O + H(+) [RHEA:25888]

Sub-pathway: nicotinate D-ribonucleotide from quinolinate
Step 1 of 1: nicotinate-nucleotide diphosphorylase (carboxylating) (EC 2.4.2.19). Genes: DES43_11082 (A0A011T1I5)
  nicotinate beta-D-ribonucleotide + CO2 + diphosphate = quinolinate + 5-phospho-alpha-D-ribose 1-diphosphate + 2 H(+) [RHEA:12733]

Sub-pathway: deamido-NAD(+) from nicotinate D-ribonucleotide
Step 1 of 1: nicotinate-nucleotide adenylyltransferase (EC 2.7.7.18). Genes: nadD (DES43_14615, A0A4R6Y1L9)
  nicotinate beta-D-ribonucleotide + ATP + H(+) = deamido-NAD(+) + diphosphate [RHEA:22860]

Sub-pathway: NAD(+) from deamido-NAD(+) (L-Gln route)
Step 1 of 1: NAD(+) synthase (glutamine-hydrolyzing) (EC 6.3.5.1). Genes: nadE (DES43_11139, A0A011VKN8)
  deamido-NAD(+) + L-glutamine + ATP + H2O = L-glutamate + AMP + diphosphate + NAD(+) + H(+) [RHEA:24384]

Sub-pathway: NAD(+) from deamido-NAD(+) (ammonia route)
Step 1 of 1: NAD(+) synthase (EC 6.3.1.5). Genes: nadE (DES43_102207, A0A011VLB3)
  deamido-NAD(+) + NH4(+) + ATP = AMP + diphosphate + NAD(+) + H(+) [RHEA:21188]
